MapMan bin: DNA damage response > homologous recombination repair (HR) > BRCC DNA-damage response complex
Species: Calamus simplicifolius
Database: MapMan bin assignment (PLAZA 5.0)
Identifier: 14.3.2
Parent bin: DNA damage response > homologous recombination repair (HR)
Child terms with annotated genes: DNA damage response > homologous recombination repair (HR) > BRCC DNA-damage response complex > component BRCA2 (3); DNA damage response > homologous recombination repair (HR) > BRCC DNA-damage response complex > component BRCC36 (1); DNA damage response > homologous recombination repair (HR) > BRCC DNA-damage response complex > component BRCC45 (1); DNA damage response > homologous recombination repair (HR) > BRCC DNA-damage response complex > component RAD51 (1); DNA damage response > homologous recombination repair (HR) > BRCC DNA-damage response complex > component NBA1 (1)

DNA damage response > homologous recombination repair (HR) > BRCC DNA-damage response complex > component BRCA2 (3):
CALSI_Maker00035362, CALSI_Maker00019838, CALSI_Maker00003136

DNA damage response > homologous recombination repair (HR) > BRCC DNA-damage response complex > component BRCC36 (1):
CALSI_Maker00017126

DNA damage response > homologous recombination repair (HR) > BRCC DNA-damage response complex > component BRCC45 (1):
CALSI_Maker00027985

DNA damage response > homologous recombination repair (HR) > BRCC DNA-damage response complex > component RAD51 (1):
CALSI_Maker00000592

DNA damage response > homologous recombination repair (HR) > BRCC DNA-damage response complex > component NBA1 (1):
CALSI_Maker00034143
